Organism: Musa acuminata
Source: MapMan bin assignment (PLAZA 5.0)

Genes assigned to this bin (1):
- Ma05_g09650

MapMan bin: Protein biosynthesis > ribosome biogenesis > small ribosomal subunit (SSU) > SSU processome > pre-40S ribosomal subunit nuclear assembly > assembly factor (SWA3/RH36)
Identifier: 17.1.3.2.1.14
Parent bin: Protein biosynthesis > ribosome biogenesis > small ribosomal subunit (SSU) > SSU processome > pre-40S ribosomal subunit nuclear assembly
